A KEGG organism pathway
Organism: Antarcticirhabdus aurantiaca (Prokaryotes > Bacteria > Alphaproteobacteria > Antarcticirhabdus)
Genes are placed on KEGG's reference pathway by orthology. The organism may not use every step.

Genes:
  ligA (OXU80_16735): NAD-dependent DNA ligase LigA [K01972; EC 6.5.1.2]
  OXU80_09530: replicative DNA helicase [K02314; EC 5.6.2.3]
  dnaG (OXU80_15055): DNA primase [K02316; EC 2.7.7.101]
  polA (OXU80_27650): DNA polymerase I [K02335; EC 2.7.7.7]
  dnaE (OXU80_13080): DNA polymerase III subunit alpha [K02337; EC 2.7.7.7]
  dnaN (OXU80_03450): DNA polymerase III subunit beta [K02338; EC 2.7.7.7]
  dnaN (OXU80_06780): DNA polymerase III subunit beta [K02338; EC 2.7.7.7]
  OXU80_09630: DNA polymerase III subunit chi [K02339; EC 2.7.7.7]
  holA (OXU80_28210): DNA polymerase III subunit delta [K02340; EC 2.7.7.7]
  OXU80_12240: DNA polymerase III subunit delta' [K02341; EC 2.7.7.7]
  OXU80_00495: 3'-5' exonuclease [K02342; EC 2.7.7.7]
  OXU80_16725: 3'-5' exonuclease [K02342; EC 2.7.7.7]
  OXU80_26955: 3'-5' exonuclease [K02342; EC 2.7.7.7]
  dnaQ (OXU80_28280): DNA polymerase III subunit epsilon [K02342; EC 2.7.7.7]
  OXU80_08080: DNA polymerase III subunit gamma/tau [K02343; EC 2.7.7.7]
  ssb (OXU80_12735): single-strand DNA-binding protein [K03111]
  rnhA (OXU80_02445): ribonuclease HI [K03469; EC 3.1.26.4]
  OXU80_05985: ribonuclease HII [K03470; EC 3.1.26.4]

The pathway described above: DNA replication - Antarcticirhabdus aurantiaca
KEGG pathway jav03030
Class: Genetic Information Processing > Replication and repair
